EMBL GEMs Haematobacter massiliensis CCUG 47968: Lipids
Organism: Haematobacter massiliensis CCUG 47968
6 reactions and 5 genes.
The model file names no subsystems; reactions are grouped by the subsystem or pathway that their identifiers have in BiGG, VMH, KEGG or MetaCyc, so a group may be only a fragment of its pathway.

1. Acetyl CoA C acyltransferase  decanoyl CoA (ACACT5r_1), EC 2.3.1.16
   Acetyl-CoA + Decanoyl CoA ⇌ 3-Oxododecanoyl-CoA + CoA  (cytosol)

2. Acetyl CoA C acyltransferase  dodecanoyl CoA (ACACT6r_1)
   Acetyl-CoA + Dodecanoyl CoA n C120CoA ⇌ 3-Oxotetradecanoyl-CoA + CoA  (cytosol)

3. Acyl CoA dehydrogenase  2 methylbutnoyl CoA (ACOAD20), EC 1.3.99.2
   O2 + 2 2-Methylbutanoyl-CoA → 2 H2O + 2 Trans-2-Methylbut-2-enoyl-CoA  (cytosol)
   Genes: WP_035710156.1 or WP_035712775.1

4. Acyl CoA dehydrogenase  decanoyl CoA (ACOAD4_1), EC 1.1.1, 1.3.99.3
   NAD+ + Decanoyl CoA ⇌ Trans-Dec-2-enoyl-CoA + H+ + NADH  (cytosol)
   Genes: WP_035710270.1 or WP_035712775.1

5. Acyl CoA dehydrogenase  dodecanoyl CoA (ACOAD5_1)
   NAD+ + Dodecanoyl CoA n C120CoA ⇌ H+ + NADH + Trans Dodec 2 enoyl CoA  (cytosol)
   Genes: WP_035710270.1 or WP_035712775.1

6. B-ketoacyl synthetase (n-C14:0) (KAS2), EC 2.3.1.41
   Acetyl-CoA + 17 H+ + 6 Malonyl-CoA + 12 NADPH → 6 CO2 + 7 CoA + 5 H2O + 12 NADP+ + Tetradecanoate (n-C14:0)  (cytosol)
   Genes: WP_035706197.1 and WP_035708690.1

Genes: WP_035710156.1, WP_035712775.1, WP_035710270.1, WP_035706197.1, WP_035708690.1